EMBL GEMs Phycicoccus jejuensis NRRL B 24460: Murein Recycling
Organism: Phycicoccus jejuensis NRRL B 24460
22 reactions and 11 genes.
The model file names no subsystems; reactions are grouped by the subsystem or pathway that their identifiers have in BiGG, VMH, KEGG or MetaCyc, so a group may be only a fragment of its pathway.

reaction | equation | compartment | EC | gene rule | PMID
GlcNAc-anhMurNAc transport in via proton symport (periplasm) | N-Acetyl-D-glucosamine(anhydrous)N-Acetylmuramic acid [periplasm] + H+ [periplasm] → N-Acetyl-D-glucosamine(anhydrous)N-Acetylmuramic acid [cytosol] + H+ [cytosol] | several | - | - | -
N-Acetyl-D-glucosamine(anhydrous)N-Acetylmuramyl beta -1,4-N-acetylglucosaminidase | N-Acetyl-D-glucosamine(anhydrous)N-Acetylmuramic acid + H2O → N-Acetyl-D-glucosamine + 1,6-anhydrous-N-Acetylmuramate | cytosol | - | WP_030529745.1 or WP_084696840.1 | -
N-acetylglucosamine kinase | N-Acetyl-D-glucosamine + ATP → N-Acetyl-D-glucosamine 6-phosphate + ADP + H+ | cytosol | 2.7.1.59 | - | -
1,6-anhydrous-N-Acetylmuramate kinase | 1,6-anhydrous-N-Acetylmuramate + ATP + H2O → N-acetylmuramate 6-phosphate + ADP + H+ | cytosol | - | WP_030527114.1 | -
Murein D,D-endopeptidase (murein5px4p) (periplasm) | H2O + Two disacharide linked murein units, pentapeptide crosslinked tetrapeptide (A2pm->D-ala) (middle of chain) → Two linked disacharide pentapeptide and tetrapeptide murein units (uncrosslinked, middle of chain) | periplasm | - | WP_084696584.1 | -
Murein D,D-endopeptidase (murein4px4px4p) (periplasm) | H2O + Three disacharide linked murein units (tetrapeptide crosslinked tetrapeptide (A2pm->D-ala) & tetrapeptide corsslinked tetrapeptide (A2pm->D-ala)) (middle of chain) → Three disacharide linked murein units (tetrapeptide crosslinked tetrapeptide (A2pm->D-ala), one uncrosslinked tetrapaptide) (middle of chain) | periplasm | - | WP_084696584.1 | -
Murein lytic transglycosylase (murein4px4p4p) (periplasm) | Three disacharide linked murein units (tetrapeptide crosslinked tetrapeptide (A2pm->D-ala), one uncrosslinked tetrapaptide) (middle of chain) → N-Acetyl-D-glucosamine(anhydrous)N-Acetylmuramyl-tetrapeptide + Two disacharide linked murein units, tetrapeptide corsslinked tetrapeptide (A2pm->D-ala) (middle of chain) | periplasm | - | WP_051750565.1 | -
GlcNAc-anhMurNAc tetrapeptide transport in via proton symport (periplasm) | N-Acetyl-D-glucosamine(anhydrous)N-Acetylmuramyl-tetrapeptide [periplasm] + H+ [periplasm] → N-Acetyl-D-glucosamine(anhydrous)N-Acetylmuramyl-tetrapeptide [cytosol] + H+ [cytosol] | several | - | - | -
N-Acetyl-D-glucosamine(anhydrous)N-Acetylmuramyl-tetrapeptide amidase | N-Acetyl-D-glucosamine(anhydrous)N-Acetylmuramyl-tetrapeptide + H2O → L-alanine-D-glutamate-meso-2,6-diaminoheptanedioate-D-alanine + N-Acetyl-D-glucosamine(anhydrous)N-Acetylmuramic acid | cytosol | - | WP_030529211.1 | -
Tetrapeptide L,D-carboxypeptidase | L-alanine-D-glutamate-meso-2,6-diaminoheptanedioate-D-alanine + H2O → L-alanine-D-glutamate-meso-2,6-diaminoheptanedioate + D-Alanine | cytosol | - | - | -
UDP-N-acetylmuramate:L-alanyl-gamma-D-glutamyl-meso-diaminopimelate ligase | L-alanine-D-glutamate-meso-2,6-diaminoheptanedioate + ATP + UDP-N-acetylmuramate → ADP + H+ + Phosphate + UDP-N-acetylmuramoyl-L-alanyl-D-gamma-glutamyl-meso-2,6-diaminopimelate | cytosol | - | - | -
N-Acetyl-D-glucosamine(anhydrous)N-Acetylmuramyl-tetrapeptide beta -1,4-N-acetylglucosaminidase | N-Acetyl-D-glucosamine(anhydrous)N-Acetylmuramyl-tetrapeptide + H2O → N-Acetyl-D-glucosamine + 1,6-anhydrous-N-Acetylmuramyl-tetrapeptide | cytosol | - | WP_030529745.1 or WP_084696840.1 | -
Anhydrous-N-Acetylmuramyl-tetrapeptide amidase | 1,6-anhydrous-N-Acetylmuramyl-tetrapeptide + H2O → L-alanine-D-glutamate-meso-2,6-diaminoheptanedioate-D-alanine + 1,6-anhydrous-N-Acetylmuramate | cytosol | - | WP_030529211.1 | -
Murein D,D-endopeptidase (murein4px4p) (periplasm) | H2O + Two disacharide linked murein units, tetrapeptide corsslinked tetrapeptide (A2pm->D-ala) (middle of chain) → Two linked disacharide tetrapeptide murein units (uncrosslinked, middle of chain) | periplasm | - | WP_084696584.1 | -
Murein lytic transglycosylase (murein4p4p) (periplasm) | Two linked disacharide tetrapeptide murein units (uncrosslinked, middle of chain) → 2 N-Acetyl-D-glucosamine(anhydrous)N-Acetylmuramyl-tetrapeptide | periplasm | - | WP_051750565.1 | -
Murein L,D-endopeptidase (murein5px3p) (periplasm) | H2O + Two disacharide linked murein units, pentapeptide corsslinked tripeptide (A2pm->A2pm) (middle of chain) → Two linked disacharide pentapeptide and tripeptide murein units (uncrosslinked, middle of chain) | periplasm | - | WP_030527737.1 or WP_036829597.1 or WP_050513933.1 or WP_084696812.1 or WP_084696946.1 | -
Murein lytic transglycosylase (murein4p3p) (periplasm) | Two linked disacharide tetrapeptide and tripeptide murein units (uncrosslinked, middle of chain) → N-Acetyl-D-glucosamine(anhydrous)N-Acetylmuramyl-tripeptide + N-Acetyl-D-glucosamine(anhydrous)N-Acetylmuramyl-tetrapeptide | periplasm | - | WP_051750565.1 | -
GlcNAc-anhMurNAc tripeptide transport in via proton symport (periplasm) | N-Acetyl-D-glucosamine(anhydrous)N-Acetylmuramyl-tripeptide [periplasm] + H+ [periplasm] → N-Acetyl-D-glucosamine(anhydrous)N-Acetylmuramyl-tripeptide [cytosol] + H+ [cytosol] | several | - | - | -
N-Acetyl-D-glucosamine(anhydrous)N-Acetylmuramyl-tripeptide amidase | N-Acetyl-D-glucosamine(anhydrous)N-Acetylmuramyl-tripeptide + H2O → L-alanine-D-glutamate-meso-2,6-diaminoheptanedioate + N-Acetyl-D-glucosamine(anhydrous)N-Acetylmuramic acid | cytosol | - | WP_030529211.1 | -
N-Acetyl-D-glucosamine(anhydrous)N-Acetylmuramyl-tripeptide beta -1,4-N-acetylglucosaminidase | N-Acetyl-D-glucosamine(anhydrous)N-Acetylmuramyl-tripeptide + H2O → N-Acetyl-D-glucosamine + 1,6-anhydrous-N-Acetylmuramyl-tripeptide | cytosol | - | WP_030529745.1 or WP_084696840.1 | -
Anhydrous-N-Acetylmuramyl-tripeptide amidase | 1,6-anhydrous-N-Acetylmuramyl-tripeptide + H2O → L-alanine-D-glutamate-meso-2,6-diaminoheptanedioate + 1,6-anhydrous-N-Acetylmuramate | cytosol | - | WP_030529211.1 | -
Murein lytic transglycosylase (murein3p3p) (periplasm) | Two linked disacharide tripeptide murein units (uncrosslinked, middle of chain) → 2 N-Acetyl-D-glucosamine(anhydrous)N-Acetylmuramyl-tripeptide | periplasm | - | WP_051750565.1 | -

Genes: WP_030529211.1, WP_030529745.1, WP_084696840.1, WP_030527114.1, WP_084696584.1, WP_030527737.1, WP_036829597.1, WP_050513933.1, WP_084696812.1, WP_084696946.1, WP_051750565.1